MapMan bin: Cell cycle organisation > mitosis and meiosis > meiotic recombination > meiotic double strand break initiation > accessory protein (PRD1/MEI1)
Species: Elaeis guineensis
Database: MapMan bin assignment (PLAZA 5.0)
Identifier: 13.3.5.2.2
Parent bin: Cell cycle organisation > mitosis and meiosis > meiotic recombination > meiotic double strand break initiation

Genes assigned to this bin (1):
- p5.00_sc01068_p0003
